Organism: Simonsiella muelleri ATCC 29453. Proteins placed by automatic annotation (unreviewed entries).

Sub-pathway: L-valine from pyruvate
Step 1 of 4: acetolactate synthase (EC 2.2.1.6). Genes: HMPREF9021_01712 (V9H5M7), HMPREF9021_01711 (V9H7V4)
  2 pyruvate + H(+) = (2S)-2-acetolactate + CO2 [RHEA:25249]
Step 2 of 4: ketol-acid reductoisomerase (NADP(+)) (EC 1.1.1.86); ketol-acid reductoisomerase [NAD(P)(+)] (EC 1.1.1.383). Genes: ilvC (HMPREF9021_01676, V9HB81)
  (2R)-2,3-dihydroxy-3-methylbutanoate + NADP(+) = (2S)-2-acetolactate + NADPH + H(+) [RHEA:22068]
  (2R,3R)-2,3-dihydroxy-3-methylpentanoate + NADP(+) = (S)-2-ethyl-2-hydroxy-3-oxobutanoate + NADPH + H(+) [RHEA:13493]
Step 3 of 4: dihydroxy-acid dehydratase (EC 4.2.1.9). Genes: ilvD (HMPREF9021_01599, V9H5R3)
  (2R)-2,3-dihydroxy-3-methylbutanoate = 3-methyl-2-oxobutanoate + H2O [RHEA:24809]
  (2R,3R)-2,3-dihydroxy-3-methylpentanoate = (S)-3-methyl-2-oxopentanoate + H2O [RHEA:27694]
Step 4 of 4: branched-chain-amino-acid transaminase (EC 2.6.1.42). Genes: ilvE (HMPREF9021_00796, V9H6B3)
  L-leucine + 2-oxoglutarate = 4-methyl-2-oxopentanoate + L-glutamate [RHEA:18321]
  L-valine + 2-oxoglutarate = 3-methyl-2-oxobutanoate + L-glutamate [RHEA:24813]
  L-isoleucine + 2-oxoglutarate = (S)-3-methyl-2-oxopentanoate + L-glutamate [RHEA:24801]

Pathway: L-valine biosynthesis (amino-acid biosynthesis) in Simonsiella muelleri ATCC 29453.
